Diabetic cardiomyopathy - Bubalus bubalis (water buffalo)
KEGG pathway bbub05415
Organism: Bubalus bubalis (water buffalo) (Eukaryotes > Animals > Mammals > Artiodactyla)
The steps and any description are KEGG's general ones. This genome's genes are matched to them by orthology.
Class: Human Diseases > Cardiovascular disease

Interactions and regulation (reference wiring, genes placed by orthology):
- UDP-N-acetyl-alpha-D-glucosamine activates CAMK2G group (CAMK2G, CAMK2B, CAMK2A, CAMK2D), TNNI3 and PLN.
- UDP-N-acetyl-alpha-D-glucosamine inhibits SP1.
- CAMK2G group activates RYR2.
- SP1 indirectly activates ATP2A3/ATP2A1/ATP2A2.
- PRKCB indirectly activates NFKB1/RELA.
- NFKB1/RELA induces expression of MMP2/MMP9, COL1A1/COL1A2/COL3A1 and TGFB1/TGFB2/TGFB3.
- NFKB1/RELA indirectly activates AGT, REN and 112577709 [CMA1].
- [Protein]-N(epsilon)-(carboxymethyl)lysine/[Protein]-N(epsilon)-(carboxyethyl)lysine/[Protein]-pyrraline indirectly activates NFKB1/RELA.
- [Protein]-N(epsilon)-(carboxymethyl)lysine/[Protein]-N(epsilon)-(carboxyethyl)lysine/[Protein]-pyrraline activates AGER.
- AGER indirectly activates MAPK14/MAPK13/MAPK12, the complex of CYBB + 102413072 [CYBA] + NCF1 + NCF2 + RAC1/RAC2 + NCF4, NFKB1/RELA and MAPK8/MAPK10/MAPK9.
- REN activates Angiotensin I.
- Hydrogen peroxide/Superoxide indirectly activates NFKB1/RELA.
- 112577709 [CMA1] activates Angiotensin II.
- AGTR1 indirectly activates the complex of CYBB + 102413072 [CYBA] + NCF1 + NCF2 + RAC1/RAC2 + NCF4.
- Fatty acid activates PPARA.
- PPARA induces expression of CPT1B, PDK2/PDK3/PDK4 and CD36/102394843 [CD36].
- INS activates INSR.
- INSR activates IRS1 by phosphorylation.
- IRS1 has lost its interaction with PIK3CA group (PIK3CA, PIK3CB, PIK3CD, PIK3R2, PIK3R1, 102395384 [PIK3R1_2_3]).
- PIK3CA group has lost its interaction with Phosphatidylinositol-3,4,5-trisphosphate.
- Phosphatidylinositol-3,4,5-trisphosphate activates AKT3/AKT1/AKT2.
- AKT3/AKT1/AKT2 indirectly activates MTOR.
- AKT3/AKT1/AKT2 activates TBC1D4 by phosphorylation.
- AKT3/AKT1/AKT2 has lost its interaction with GSK3B.
- GSK3B inhibits GYS1/GYS2 by phosphorylation.
- GYS1/GYS2 activates Starch.
- PTEN inhibits Phosphatidylinositol-3,4,5-trisphosphate by dephosphorylation.
- N-Acylsphingosine activates PRKCA/PRKCD, PTPA, PPP1CC/PPP1CA/PPP1CB, CTSD and PRKCZ.
- PRKCA/PRKCD inhibits IRS1 by phosphorylation.
- PDK2/PDK3/PDK4 inhibits PDHA2/PDHA1/PDHB.
- Hydrogen peroxide activates VDAC1 group (VDAC1, VDAC2, VDAC3, SLC25A6, SLC25A31, SLC25A4, SLC25A5, PPIF, 102413761 [SLC25A4S]).
- Hydrogen peroxide/Superoxide indirectly activates PRKCA/PRKCB/PRKCG.
- PRKCA/PRKCB/PRKCG indirectly inhibits NOS3.
- NOS3 activates Nitric oxide.
- UDP-N-acetyl-alpha-D-glucosamine inhibits NOS3.
- PARP1 inhibits GAPDH.
- TGFB1/TGFB2/TGFB3 activates TGFBR1/TGFBR2.
- TGFBR1/TGFBR2 activates SMAD2/SMAD3.
- SMAD2/SMAD3 induces expression of TGFB1/TGFB2/TGFB3, COL1A1/COL1A2/COL3A1 and MMP2/MMP9.
- 102392455 [ACE]/102395458 [ACE] activates Angiotensin II.
- Angiotensin II activates AGTR1.
- AGTR1 indirectly activates PLCB2 group (PLCB2, PLCB1, PLCB4, PLCB3).
- D-Glucose indirectly activates PRKCB.
- PRKCB indirectly activates TGFB1/TGFB2/TGFB3, COL1A1/COL1A2/COL3A1 and MMP2/MMP9.
- Diacylglycerol activates PLCB2 group and PRKCB.
- D-Glucose indirectly inhibits G6PD.
- G6PD has lost its interaction with NADPH.
- GSR has lost its interaction with Glutathione.

Genes:
- G6PD (102393742): glucose-6-phosphate 1-dehydrogenase isoform X1 [K00036; EC 1.1.1.49, 1.1.1.363]
- GAPDH (102404028): glyceraldehyde-3-phosphate dehydrogenase [K00134; EC 1.2.1.12]
- PDHA2 (102392177): pyruvate dehydrogenase E1 component subunit alpha, testis-specific form, mitochondrial [K00161; EC 1.2.4.1]
- PDHA1 (102416487): pyruvate dehydrogenase E1 component subunit alpha, somatic form, mitochondrial [K00161; EC 1.2.4.1]
- PDHB (102402497): pyruvate dehydrogenase E1 component subunit beta, mitochondrial [K00162; EC 1.2.4.1]
- SDHA (102416641): succinate dehydrogenase [ubiquinone] flavoprotein subunit, mitochondrial [K00234; EC 1.3.5.1]
- SDHB (102407691): succinate dehydrogenase [ubiquinone] iron-sulfur subunit, mitochondrial isoform X1 [K00235; EC 1.3.5.1]
- SDHC (102394201): succinate dehydrogenase cytochrome b560 subunit, mitochondrial isoform X3 [K00236]
- GSR (102398142): glutathione reductase, mitochondrial [K00383; EC 1.8.1.7]
- 102404930: ubiquinol-cytochrome c reductase iron-sulfur subunit [K00411; EC 7.1.1.8]
- H0I40_mgp01 (56055863): cytochrome b [K00412]
- 102393946: ubiquinol-cytochrome c reductase cytochrome c1 subunit [K00413]
- 102405660: ubiquinol-cytochrome c reductase core subunit 1 [K00414]
- 102393356: ubiquinol-cytochrome c reductase core subunit 2 [K00415]
- 102402708: ubiquinol-cytochrome c reductase core subunit 2 [K00415]
- 102393147: ubiquinol-cytochrome c reductase subunit 6 [K00416]
- 112578088: ubiquinol-cytochrome c reductase subunit 6 [K00416]
- 112582984: ubiquinol-cytochrome c reductase subunit 6 [K00416]
- 123465923: ubiquinol-cytochrome c reductase subunit 6 [K00416]
- 102414919: ubiquinol-cytochrome c reductase subunit 7 [K00417]
- 102416106: ubiquinol-cytochrome c reductase subunit 7 [K00417]
- 123328075: ubiquinol-cytochrome c reductase subunit 7 [K00417]
- 102393778: ubiquinol-cytochrome c reductase subunit 8 [K00418]
- 123465060: ubiquinol-cytochrome c reductase subunit 9 [K00419]
- 102389068: ubiquinol-cytochrome c reductase subunit 10 [K00420]
- 102392517: ubiquinol-cytochrome c reductase subunit 10 [K00420]
- GYS1 (102401156): glycogen [starch] synthase, muscle [K00693; EC 2.4.1.11]
- GYS2 (102407930): glycogen [starch] synthase, liver isoform X2 [K00693; EC 2.4.1.11]
- GFPT1 (102392908): glutamine--fructose-6-phosphate aminotransferase [isomerizing] 1 isoform X2 [K00820; EC 2.6.1.16]
- GFPT2 (102403135): glutamine--fructose-6-phosphate aminotransferase [isomerizing] 2 [K00820; EC 2.6.1.16]
- PDK2 (102390883): pyruvate dehydrogenase kinase, isozyme 2 isoform X1 [K00898; EC 2.7.11.2]
- PDK3 (102394745): pyruvate dehydrogenase kinase, isozyme 3 isoform X1 [K00898; EC 2.7.11.2]
- PDK4 (102413185): pyruvate dehydrogenase kinase, isozyme 4 [K00898; EC 2.7.11.2]
- PIK3CA (102400519): phosphatidylinositol 4,5-bisphosphate 3-kinase catalytic subunit alpha isoform [K00922; EC 2.7.1.153]
- PIK3CB (102404165): phosphatidylinositol 4,5-bisphosphate 3-kinase catalytic subunit beta isoform isoform X1 [K00922; EC 2.7.1.153]
- PIK3CD (102404610): phosphatidylinositol 4,5-bisphosphate 3-kinase catalytic subunit delta isoform isoform X1 [K00922; EC 2.7.1.153]
- PTEN (102405361): phosphatidylinositol 3,4,5-trisphosphate 3-phosphatase and dual-specificity protein phosphatase PTEN [K01110; EC 3.1.3.16, 3.1.3.48, 3.1.3.67]
- 102392455: angiotensin-converting enzyme isoform X1 [K01283; EC 3.4.15.1]
- 102395458: angiotensin-converting enzyme-like protein Ace3 [K01283; EC 3.4.15.1]
- 112577709: chymase [K01329; EC 3.4.21.39]
- CTSD (102404392): cathepsin D [K01379; EC 3.4.23.5]
- REN (102394688): renin [K01380; EC 3.4.23.15]
- MMP2 (102401701): 72 kDa type IV collagenase [K01398; EC 3.4.24.24]
- MMP9 (102414528): matrix metalloproteinase-9 [K01403; EC 3.4.24.35]
- ATP8 (56055857): ATP synthase F0 subunit 8 [K02125]
- ATP6 (56055835): ATP synthase F0 subunit 6 [K02126]
- ATP5PB (102398543): ATP synthase F(0) complex subunit B1, mitochondrial [K02127]
- ATP5MC1 (102397265): ATP synthase F(0) complex subunit C1, mitochondrial [K02128]
- ATP5MC3 (102411347): ATP synthase F(0) complex subunit C3, mitochondrial [K02128]
- ATP5MC2 (102414933): ATP synthase F(0) complex subunit C2, mitochondrial [K02128]
- ATP5PF (102392990): ATP synthase-coupling factor 6, mitochondrial [K02131]
- ATP5F1A (102413459): ATP synthase subunit alpha, mitochondrial [K02132]
- ATP5F1B (102405058): ATP synthase subunit beta, mitochondrial [K02133; EC 7.1.2.2]
- ATP5F1D (102406760): ATP synthase subunit delta, mitochondrial [K02134]
- 102394086: F-type H+-transporting ATPase subunit epsilon [K02135]
- 102394151: F-type H+-transporting ATPase subunit epsilon [K02135]
- 102409435: F-type H+-transporting ATPase subunit epsilon [K02135]
- ATP5F1E (102413202): ATP synthase subunit epsilon, mitochondrial [K02135]
- 102415750: F-type H+-transporting ATPase subunit epsilon [K02135]
- ATP5F1C (102401078): ATP synthase subunit gamma, mitochondrial isoform X2 [K02136]
- ATP5PO (102416612): ATP synthase subunit O, mitochondrial [K02137]
- 102400567: F-type H+-transporting ATPase subunit d [K02138]
- ATP5PD (102416157): ATP synthase subunit d, mitochondrial [K02138]
- COX1 (56055854): cytochrome c oxidase subunit I [K02256; EC 7.1.1.9]
- COX2 (56055856): cytochrome c oxidase subunit II [K02261]
- COX3 (56055836): cytochrome c oxidase subunit III [K02262]
- 102389794: cytochrome c oxidase subunit 4 [K02263]
- 102403818: cytochrome c oxidase subunit 4 [K02263]
- 102403241: cytochrome c oxidase subunit 5a [K02264]
- 102407546: cytochrome c oxidase subunit 5b [K02265]
- 102410790: cytochrome c oxidase subunit 5b [K02265]
- 102395257: cytochrome c oxidase subunit 6a [K02266]
- 102395499: cytochrome c oxidase subunit 6a [K02266]
- 102411768: cytochrome c oxidase subunit 6a [K02266]
- 102391576: cytochrome c oxidase subunit 6b [K02267]
- 102413847: cytochrome c oxidase subunit 6b [K02267]
- 102398794: cytochrome c oxidase subunit 6c [K02268]
- 123329348: cytochrome c oxidase subunit 6c [K02268]
- 123333121: cytochrome c oxidase subunit 6c [K02268]
- 102393658: cytochrome c oxidase subunit 7a [K02270]
- 102395196: cytochrome c oxidase subunit 7a [K02270]
- 102397215: cytochrome c oxidase subunit 7a [K02270]
- 102400348: cytochrome c oxidase subunit 7a [K02270]
- COX7A2L (102404294): cytochrome c oxidase subunit 7a [K02270]
- 102407803: cytochrome c oxidase subunit 7a [K02270]
- 123327865: cytochrome c oxidase subunit 7a [K02270]
- 123331570: cytochrome c oxidase subunit 7a [K02270]
- 123331610: cytochrome c oxidase subunit 7a [K02270]
- 123332034: cytochrome c oxidase subunit 7a [K02270]
- 123332056: cytochrome c oxidase subunit 7a [K02270]
- 123334257: cytochrome c oxidase subunit 7a [K02270]
- 102395589: cytochrome c oxidase subunit 7b [K02271]
- 102396784: cytochrome c oxidase subunit 7b [K02271]
- 102401698: cytochrome c oxidase subunit 7b [K02271]
- 102406515: cytochrome c oxidase subunit 7b [K02271]
- 102411142: cytochrome c oxidase subunit 7b [K02271]
- 102413395: cytochrome c oxidase subunit 7b [K02271]
- 102389855: cytochrome c oxidase subunit 7c [K02272]
- 102391265: cytochrome c oxidase subunit 7c [K02272]
- 102391573: cytochrome c oxidase subunit 7c [K02272]
- 102399788: cytochrome c oxidase subunit 7c [K02272]
- 102400788: cytochrome c oxidase subunit 7c [K02272]
- 102401461: cytochrome c oxidase subunit 7c [K02272]
- 102404630: cytochrome c oxidase subunit 7c [K02272]
- 102407133: cytochrome c oxidase subunit 7c [K02272]
- 102407968: cytochrome c oxidase subunit 7c [K02272]
- 102408049: cytochrome c oxidase subunit 7c [K02272]
- 112581375: cytochrome c oxidase subunit 7c [K02272]
- 123331105: cytochrome c oxidase subunit 7c [K02272]
- 123465130: cytochrome c oxidase subunit 7c [K02272]
- 102398834: cytochrome c oxidase subunit 8 [K02273]
- 102406763: cytochrome c oxidase subunit 8 [K02273]
- 123333838: cytochrome c oxidase subunit 8 [K02273]
- NFKB1 (102403930): nuclear factor NF-kappa-B p105 subunit isoform X2 [K02580]
- 102395384: phosphoinositide-3-kinase regulatory subunit alpha/beta/delta [K02649]
- PIK3R2 (102404517): phosphatidylinositol 3-kinase regulatory subunit beta isoform X1 [K02649]
- PIK3R1 (102415109): phosphatidylinositol 3-kinase regulatory subunit alpha isoform X1 [K02649]
- PRKCA (102415611): protein kinase C alpha type isoform X4 [K02677; EC 2.7.11.13]
- GSK3B (102401080): glycogen synthase kinase-3 beta isoform X2 [K03083; EC 2.7.11.26]
- ND1 (56055846): NADH dehydrogenase subunit 1 [K03878; EC 7.1.1.2]
- ND2 (56055849): NADH dehydrogenase subunit 2 [K03879; EC 7.1.1.2]
- ND3 (56055858): NADH dehydrogenase subunit 3 [K03880; EC 7.1.1.2]
- ND4 (56055839): NADH dehydrogenase subunit 4 [K03881; EC 7.1.1.2]
- ND4L (56055859): NADH dehydrogenase subunit 4L [K03882; EC 7.1.1.2]
- ND5 (56055862): NADH dehydrogenase subunit 5 [K03883; EC 7.1.1.2]
- ND6 (60338993): NADH dehydrogenase subunit 6 [K03884; EC 7.1.1.2]
- NDUFS1 (102405427): NADH-ubiquinone oxidoreductase 75 kDa subunit, mitochondrial [K03934; EC 7.1.1.2]
- NDUFS2 (102398319): NADH dehydrogenase [ubiquinone] iron-sulfur protein 2, mitochondrial [K03935; EC 7.1.1.2]
- NDUFS3 (102416108): NADH dehydrogenase [ubiquinone] iron-sulfur protein 3, mitochondrial [K03936; EC 7.1.1.2]
- NDUFS4 (102406585): NADH dehydrogenase [ubiquinone] iron-sulfur protein 4, mitochondrial [K03937]
- 102413806: NADH dehydrogenase (ubiquinone) Fe-S protein 4 [K03937]
- NDUFS5 (102399442): NADH dehydrogenase [ubiquinone] iron-sulfur protein 5 [K03938]
- NDUFS6 (102399952): NADH dehydrogenase [ubiquinone] iron-sulfur protein 6, mitochondrial [K03939]
- NDUFS7 (102410245): NADH dehydrogenase [ubiquinone] iron-sulfur protein 7, mitochondrial isoform X1 [K03940; EC 7.1.1.2]
- NDUFS8 (102404017): NADH dehydrogenase [ubiquinone] iron-sulfur protein 8, mitochondrial [K03941; EC 7.1.1.2]
- NDUFV1 (102392160): NADH dehydrogenase [ubiquinone] flavoprotein 1, mitochondrial [K03942; EC 7.1.1.2]
- NDUFV2 (102391135): LOW QUALITY PROTEIN: NADH dehydrogenase [ubiquinone] flavoprotein 2, mitochondrial [K03943; EC 7.1.1.2]
- 123329675: NADH dehydrogenase (ubiquinone) flavoprotein 2 [K03943; EC 7.1.1.2]
- 123465012: NADH dehydrogenase (ubiquinone) flavoprotein 2 [K03943; EC 7.1.1.2]
- NDUFV3 (102392551): NADH dehydrogenase [ubiquinone] flavoprotein 3, mitochondrial isoform X1 [K03944]
- NDUFA1 (102393322): NADH dehydrogenase [ubiquinone] 1 alpha subcomplex subunit 1 [K03945]
- 102397866: NADH dehydrogenase (ubiquinone) 1 alpha subcomplex subunit 1 [K03945]
- 102399339: NADH dehydrogenase (ubiquinone) 1 alpha subcomplex subunit 1 [K03945]
- 102403959: NADH dehydrogenase (ubiquinone) 1 alpha subcomplex subunit 1 [K03945]
- NDUFA2 (102400357): NADH dehydrogenase [ubiquinone] 1 alpha subcomplex subunit 2 [K03946]
- NDUFA3 (102407400): NADH dehydrogenase [ubiquinone] 1 alpha subcomplex subunit 3 [K03947]
- COXFA4 (102395667): cytochrome c oxidase subunit NDUFA4 [K03948]
- COXFA4L2 (102399223): NADH dehydrogenase [ubiquinone] 1 alpha subcomplex subunit 4-like 2 [K03948]
- 102414391: NADH dehydrogenase (ubiquinone) 1 alpha subcomplex subunit 4 [K03948]
- NDUFA5 (102410078): NADH dehydrogenase [ubiquinone] 1 alpha subcomplex subunit 5 isoform X1 [K03949]
- NDUFA6 (102406535): NADH dehydrogenase [ubiquinone] 1 alpha subcomplex subunit 6 [K03950]
- NDUFA7 (123466177): NADH dehydrogenase [ubiquinone] 1 alpha subcomplex subunit 7 [K03951]
- NDUFA8 (102397729): NADH dehydrogenase [ubiquinone] 1 alpha subcomplex subunit 8 [K03952]
- NDUFA9 (102410584): NADH dehydrogenase [ubiquinone] 1 alpha subcomplex subunit 9, mitochondrial [K03953]
- NDUFA10 (102411879): NADH dehydrogenase [ubiquinone] 1 alpha subcomplex subunit 10, mitochondrial isoform X1 [K03954]
- NDUFAB1 (102409907): acyl carrier protein, mitochondrial isoform X2 [K03955]
- NDUFA11 (102391367): NADH dehydrogenase [ubiquinone] 1 alpha subcomplex subunit 11 [K03956]
- NDUFB2 (102400746): NADH dehydrogenase [ubiquinone] 1 beta subcomplex subunit 2, mitochondrial [K03958]
- NDUFB3 (102411843): NADH dehydrogenase [ubiquinone] 1 beta subcomplex subunit 3 isoform X2 [K03959]
- NDUFB4 (102399781): NADH dehydrogenase [ubiquinone] 1 beta subcomplex subunit 4 [K03960]
- NDUFB5 (102397930): NADH dehydrogenase [ubiquinone] 1 beta subcomplex subunit 5, mitochondrial [K03961]
- NDUFB6 (102389346): NADH dehydrogenase [ubiquinone] 1 beta subcomplex subunit 6 [K03962]
- NDUFB7 (102397986): NADH dehydrogenase [ubiquinone] 1 beta subcomplex subunit 7 [K03963]
- NDUFB8 (102412674): NADH dehydrogenase [ubiquinone] 1 beta subcomplex subunit 8, mitochondrial isoform X2 [K03964]
- 123328312: NADH dehydrogenase (ubiquinone) 1 beta subcomplex subunit 8 [K03964]
- NDUFB9 (102405027): NADH dehydrogenase [ubiquinone] 1 beta subcomplex subunit 9 [K03965]
- NDUFB10 (102394658): NADH dehydrogenase [ubiquinone] 1 beta subcomplex subunit 10 [K03966]
- NDUFC1 (102396466): NADH dehydrogenase [ubiquinone] 1 subunit C1, mitochondrial [K03967]
- NDUFC2 (102407983): NADH dehydrogenase [ubiquinone] 1 subunit C2 [K03968]
- AGTR1 (102406935): type-1 angiotensin II receptor [K04166]
- TGFBR2 (102415303): TGF-beta receptor type-2 isoform X1 [K04388; EC 2.7.11.30]
- RAC1 (102392559): ras-related C3 botulinum toxin substrate 1 isoform X1 [K04392]
- MAPK8 (102393434): mitogen-activated protein kinase 8 isoform X2 [K04440; EC 2.7.11.24]
- MAPK10 (102396572): mitogen-activated protein kinase 10 isoform X2 [K04440; EC 2.7.11.24]
- MAPK9 (102403452): mitogen-activated protein kinase 9 isoform X5 [K04440; EC 2.7.11.24]
- MAPK14 (102397149): mitogen-activated protein kinase 14 isoform X4 [K04441; EC 2.7.11.24]
- MAPK13 (102397694): mitogen-activated protein kinase 13 isoform X1 [K04441; EC 2.7.11.24]
- MAPK12 (102409665): mitogen-activated protein kinase 12 isoform X3 [K04441; EC 2.7.11.24]
- AKT3 (102391021): RAC-gamma serine/threonine-protein kinase isoform X4 [K04456; EC 2.7.11.1]
- AKT1 (102397969): RAC-alpha serine/threonine-protein kinase isoform X1 [K04456; EC 2.7.11.1]
- AKT2 (102398761): RAC-beta serine/threonine-protein kinase [K04456; EC 2.7.11.1]
- SMAD2 (102406564): mothers against decapentaplegic homolog 2 isoform X1 [K04500]
- CAMK2G (102389415): calcium/calmodulin-dependent protein kinase type II subunit gamma isoform X19 [K04515; EC 2.7.11.17]
- CAMK2B (102396037): calcium/calmodulin-dependent protein kinase type II subunit beta isoform X1 [K04515; EC 2.7.11.17]
- CAMK2A (102397549): calcium/calmodulin-dependent protein kinase type II subunit alpha isoform X1 [K04515; EC 2.7.11.17]
- CAMK2D (102416446): calcium/calmodulin-dependent protein kinase type II subunit delta isoform X7 [K04515; EC 2.7.11.17]
- INS (102396436): insulin [K04526]
- INSR (102391024): insulin receptor isoform X1 [K04527; EC 2.7.10.1]
- TGFBR1 (102396812): TGF-beta receptor type-1 precursor [K04674; EC 2.7.11.30]
- SP1 (102392142): transcription factor Sp1 isoform X1 [K04684]
- RELA (102397938): transcription factor P65 [K04735]
- RYR2 (102409584): ryanodine receptor 2 [K04962]
- PLN (102409910): cardiac phospholamban [K05852]
- ATP2A3 (102398267): sarcoplasmic/endoplasmic reticulum calcium ATPase 3 isoform X1 [K05853; EC 7.2.2.10]
- ATP2A1 (102414062): sarcoplasmic/endoplasmic reticulum calcium ATPase 1 isoform X1 [K05853; EC 7.2.2.10]
- ATP2A2 (102415069): sarcoplasmic/endoplasmic reticulum calcium ATPase 2 [K05853; EC 7.2.2.10]
- PLCB2 (102389945): 1-phosphatidylinositol 4,5-bisphosphate phosphodiesterase beta-2 isoform X1 [K05858; EC 3.1.4.11]
- PLCB1 (102405830): 1-phosphatidylinositol 4,5-bisphosphate phosphodiesterase beta-1 isoform X2 [K05858; EC 3.1.4.11]
- PLCB4 (102412320): 1-phosphatidylinositol 4,5-bisphosphate phosphodiesterase beta-4 isoform X3 [K05858; EC 3.1.4.11]
- PLCB3 (102413748): 1-phosphatidylinositol 4,5-bisphosphate phosphodiesterase beta-3 isoform X1 [K05858; EC 3.1.4.11]
- VDAC1 (102409656): voltage-dependent anion-selective channel protein 1 [K05862]
- SLC25A6 (102400898): ADP/ATP translocase 3 [K05863]
- SLC25A31 (102405012): ADP/ATP translocase 4 [K05863]
- 102413761: ADP/ATP translocase 2-like [K05863]
- SLC25A4 (102413768): ADP/ATP translocase 1 [K05863]
- SLC25A5 (102415498): ADP/ATP translocase 2 [K05863]
- PRKCD (102407491): protein kinase C delta type isoform X4 [K06068; EC 2.7.11.13]
- COL1A1 (102391895): collagen alpha-1(I) chain isoform X2 [K06236]
- COL1A2 (102414428): collagen alpha-2(I) chain isoform X1 [K06236]
- CD36 (102392583): platelet glycoprotein 4 isoform X1 [K06259]
- 102394843: platelet glycoprotein 4 [K06259]
- PPP1CC (102393123): serine/threonine-protein phosphatase PP1-gamma catalytic subunit [K06269; EC 3.1.3.16]
- PPP1CA (102395266): serine/threonine-protein phosphatase PP1-alpha catalytic subunit [K06269; EC 3.1.3.16]
- PPP1CB (102396799): serine/threonine-protein phosphatase PP1-beta catalytic subunit [K06269; EC 3.1.3.16]
- SLC2A4 (102410502): solute carrier family 2, facilitated glucose transporter member 4 isoform X2 [K07191]
- MTOR (102407977): serine/threonine-protein kinase mTOR [K07203; EC 2.7.11.1]
- PPARA (102390392): peroxisome proliferator-activated receptor alpha [K07294]
- SLC2A1 (102392377): solute carrier family 2, facilitated glucose transporter member 1 isoform X1 [K07299]
- RAC2 (102393591): ras-related C3 botulinum toxin substrate 2 isoform X1 [K07860]
- 102413072: cytochrome b-245, alpha polypeptide [K08009]
- NCF2 (102394950): neutrophil cytosol factor 2 isoform X1 [K08010]
- NCF1 (102413685): neutrophil cytosol factor 1 isoform X1 [K08011]
- NCF4 (102413684): neutrophil cytosol factor 4 [K08012]
- CPT2 (102411862): carnitine O-palmitoyltransferase 2 [K08766; EC 2.3.1.21]
- PPIF (102390799): peptidyl-prolyl cis-trans isomerase F, mitochondrial isoform X1 [K09565; EC 5.2.1.8]
- AGT (102415383): angiotensinogen [K09821]
- 102390304: NADH dehydrogenase (ubiquinone) 1 beta subcomplex subunit 11 [K11351]
- NDUFB11 (102407654): NADH dehydrogenase [ubiquinone] 1 beta subcomplex subunit 11, mitochondrial [K11351]
- NDUFA12 (102401861): NADH dehydrogenase [ubiquinone] 1 alpha subcomplex subunit 12 [K11352]
- NDUFA13 (102413692): NADH dehydrogenase [ubiquinone] 1 alpha subcomplex subunit 13 [K11353]
- TNNI3 (102413284): troponin I, cardiac muscle isoform X1 [K12044]
- NOS3 (102408451): nitric oxide synthase, endothelial [K13242; EC 1.14.13.39]
- TGFB1 (102413660): transforming growth factor beta-1 proprotein isoform X2 [K13375]
- TGFB2 (102390629): transforming growth factor beta-2 proprotein isoform X3 [K13376]
- TGFB3 (102389416): transforming growth factor beta-3 proprotein [K13377]
- VDAC2 (102391970): voltage-dependent anion-selective channel protein 2 [K15040]
- VDAC3 (102400092): voltage-dependent anion-selective channel protein 3 isoform X2 [K15041]
- IRS1 (102416637): insulin receptor substrate 1 [K16172]
- PTPA (102395998): serine\/threonine-protein phosphatase 2A activator isoform X1 [K17605]
- TBC1D4 (102393694): TBC1 domain family member 4 [K17902]
- PRKCZ (102403175): protein kinase C zeta type isoform X1 [K18952; EC 2.7.11.13]
- CPT1B (102390030): carnitine O-palmitoyltransferase 1, muscle isoform [K19523; EC 2.3.1.21]
- PRKCB (102407189): protein kinase C beta type isoform X2 [K19662; EC 2.7.11.13]
- PRKCG (102397646): protein kinase C gamma type [K19663; EC 2.7.11.13]
- COL3A1 (102394969): collagen type III alpha [K19720]
- AGER (102399460): advanced glycosylation end product-specific receptor isoform X4 [K19722]
- CYBB (102415288): NADPH oxidase 2 [K21421; EC 1.-.-.-]
- MPC1L (102395134): mitochondrial pyruvate carrier 1-like protein [K22138]
- MPC1 (102398954): mitochondrial pyruvate carrier 1 isoform X1 [K22138]
- MPC2 (102405917): mitochondrial pyruvate carrier 2 [K22139]
- SMAD3 (102400710): mothers against decapentaplegic homolog 3 isoform X1 [K23605]
- PARP1 (102407594): poly [ADP-ribose] polymerase 1 isoform X2 [K24070; EC 2.4.2.30]
